XMP biosynthesis via salvage pathway in Brevibacillus laterosporus

Class: Purine metabolism. Proteins placed by automatic annotation (unreviewed entries).

Sub-pathway: XMP from xanthine
Step 1 of 1: xanthine phosphoribosyltransferase (EC 2.4.2.22). Genes: xpt (EEL30_12835, A0A502IFG5)
  XMP + diphosphate = xanthine + 5-phospho-alpha-D-ribose 1-diphosphate [RHEA:10800]
